Organism: Lawsonella clevelandensis. Proteins placed by automatic annotation (unreviewed entries).

Sub-pathway: AMP from IMP
Step 1 of 2: adenylosuccinate synthase (EC 6.3.4.4). Genes: purA (LC603019_01095, A0A5E3ZXM5)
  IMP + L-aspartate + GTP = N(6)-(1,2-dicarboxyethyl)-AMP + GDP + phosphate + 2 H(+) [RHEA:15753]
Step 2 of 2: adenylosuccinate lyase (EC 4.3.2.2). Genes: purB (LC603019_01206, A0A5E3ZY70)
  N(6)-(1,2-dicarboxyethyl)-AMP = fumarate + AMP [RHEA:16853]
  (2S)-2-[5-amino-1-(5-phospho-beta-D-ribosyl)imidazole-4-carboxamido]succinate = 5-amino-1-(5-phospho-beta-D-ribosyl)imidazole-4-carboxamide + fumarate [RHEA:23920]

Pathway: AMP biosynthesis via de novo pathway (purine metabolism) in Lawsonella clevelandensis.
